L-methionine biosynthesis via salvage pathway in Marinospirillum celere

Class: Amino-acid biosynthesis. Proteins placed by automatic annotation (unreviewed entries).

Sub-pathway: L-methionine from S-methyl-5-thio-alpha-D-ribose 1-phosphate
Step 1 of 6: S-methyl-5-thioribose-1-phosphate isomerase (EC 5.3.1.23). Genes: mtnA (SAMN05660443_0608, A0A1I1ENM7)
  5-(methylsulfanyl)-alpha-D-ribose 1-phosphate = 5-(methylsulfanyl)-D-ribulose 1-phosphate [RHEA:19989]
  5-deoxy-alpha-D-ribose 1-phosphate = 5-deoxy-D-ribulose 1-phosphate [RHEA:61296]
